Organism: Andreprevotia lacus DSM 23236. Proteins placed by automatic annotation (unreviewed entries).

Member: UDP-N-acetylglucosamine diphosphorylase (EC 2.7.7.23); glucosamine-1-phosphate N-acetyltransferase (EC 2.3.1.157). Genes: glmU (SAMN02745857_01176, A0A1W1XBF3)
  N-acetyl-alpha-D-glucosamine 1-phosphate + UTP + H(+) = UDP-N-acetyl-alpha-D-glucosamine + diphosphate [RHEA:13509]
  alpha-D-glucosamine 1-phosphate + acetyl-CoA = N-acetyl-alpha-D-glucosamine 1-phosphate + CoA + H(+) [RHEA:13725]
Member: UDP-3-O-(3-hydroxymyristoyl)glucosamine N-acyltransferase (EC 2.3.1.191). Genes: lpxD (SAMN02745857_01956, A0A1W1XLJ9)
  a UDP-3-O-[(3R)-3-hydroxyacyl]-alpha-D-glucosamine + a (3R)-hydroxyacyl-[ACP] = a UDP-2-N,3-O-bis[(3R)-3-hydroxyacyl]-alpha-D-glucosamine + holo-[ACP] + H(+) [RHEA:53836]
Member: lipid-A-disaccharide synthase (EC 2.4.1.182). Genes: lpxB (SAMN02745857_01959, A0A1W1XLF2)
  a lipid X + a UDP-2-N,3-O-bis[(3R)-3-hydroxyacyl]-alpha-D-glucosamine = a lipid A disaccharide + UDP + H(+) [RHEA:67828]

Pathway: LPS lipid A biosynthesis (bacterial outer membrane biogenesis) in Andreprevotia lacus DSM 23236.
